Pathway: Benzoate degradation - Rahnella victoriana
KEGG pathway rvc00362
Organism: Rahnella victoriana (Prokaryotes > Bacteria > Enterobacteria > Rahnella)
Genes are placed on KEGG's reference pathway by orthology. The organism may not use every step.
Class: Metabolism > Xenobiotics biodegradation and metabolism

Reactions
  2-Oxo-2,3-dihydrofuran-5-acetate => 3-Oxoadipate. 2-Oxo-2,3-dihydrofuran-5-acetate + H2O <=> 3-Oxoadipate (R02991, EC 3.1.1.24). Catalysed by 3-oxoadipate enol-lactonase: J9880_08550.
  2-Hydroxymuconate <=> gamma-Oxalocrotonate (R03966, EC 5.3.2.6). Catalysed by 4-oxalocrotonate tautomerase: J9880_08400, J9880_08560, J9880_24520.
  3-Oxoadipyl-CoA => Succinyl-CoA + Acetyl-CoA. Succinyl-CoA + Acetyl-CoA <=> CoA + 3-Oxoadipyl-CoA (R00829, EC 2.3.1.16). Catalysed by acetyl-CoA acyltransferase: fadA (J9880_06275), fadI (J9880_13855).
  2-Carboxy-2,5-dihydro-5-oxofuran-2-acetate <=> 2-Oxo-2,3-dihydrofuran-5-acetate. 2-Carboxy-2,5-dihydro-5-oxofuran-2-acetate <=> 2-Oxo-2,3-dihydrofuran-5-acetate + CO2 (R03470, EC 4.1.1.44). Catalysed by 4-carboxymuconolactone decarboxylase: J9880_13690.
  Parapyruvate => Pyruvate. Parapyruvate <=> 2 Pyruvate (R00008, EC 4.1.3.17). Catalysed by 4-hydroxy-4-methyl-2-oxoglutarate aldolase: J9880_20310.
  3-Hydroxypimeloyl-CoA => 3-Oxopimeloyl-CoA. 3-Hydroxypimeloyl-CoA + NAD+ <=> 3-Oxopimeloyl-CoA + NADH + H+ (R05305, EC 1.1.1.35). Catalysed by 3-hydroxyacyl-CoA dehydrogenase / enoyl-CoA hydratase / 3-hydroxybutyryl-CoA epimerase: fadJ (J9880_13860); 3-hydroxyacyl-CoA dehydrogenase / enoyl-CoA hydratase / 3-hydroxybutyryl-CoA epimerase / enoyl-CoA isomerase: fadB (J9880_06270).
  3-Oxopimeloyl-CoA => Glutaryl-CoA. 3-Oxopimeloyl-CoA + CoA <=> Glutaryl-CoA + Acetyl-CoA (R05586, EC 2.3.1.16). Catalysed by acetyl-CoA acyltransferase: fadA, fadI.
  Crotonoyl-CoA => (S)-3-Hydroxybutanoyl-CoA. (S)-3-Hydroxybutanoyl-CoA <=> Crotonoyl-CoA + H2O (R03026, EC 4.2.1.17). Catalysed by 3-hydroxyacyl-CoA dehydrogenase / enoyl-CoA hydratase / 3-hydroxybutyryl-CoA epimerase: fadJ; 3-hydroxyacyl-CoA dehydrogenase / enoyl-CoA hydratase / 3-hydroxybutyryl-CoA epimerase / enoyl-CoA isomerase: fadB.
  Acetoacetyl-CoA => Acetyl-CoA. 2 Acetyl-CoA <=> CoA + Acetoacetyl-CoA (R00238, EC 2.3.1.16). Catalysed by acetyl-CoA acyltransferase: fadA, fadI.
  (1E)-4-Oxobut-1-ene-1,2,4-tricarboxylate => 4-Carboxy-4-hydroxy-2-oxoadipate. 4-Carboxy-4-hydroxy-2-oxoadipate <=> (1E)-4-Oxobut-1-ene-1,2,4-tricarboxylate + H2O (R04478, EC 4.2.1.83). Catalysed by 4-oxalomesaconate hydratase: galB (J9880_20305).
  4-Carboxy-4-hydroxy-2-oxoadipate <=> Oxaloacetate + Pyruvate (R00350, EC 4.1.3.17). Catalysed by 4-hydroxy-4-methyl-2-oxoglutarate aldolase: J9880_20310.
  (1E)-4-Oxobut-1-ene-1,2,4-tricarboxylate <=> (1E,3E)-4-Hydroxybuta-1,3-diene-1,2,4-tricarboxylate (R07839, EC 5.3.2.8). Catalysed by 4-oxalomesaconate tautomerase: J9880_20315.
